MapMan bin: Cell cycle organisation > cell cycle control > cyclin-dependent regulation > cyclin-dependent protein kinase complex > scaffolding component CKS
Species: Lonicera japonica
Database: MapMan bin assignment (PLAZA 5.0)
Identifier: 13.1.1.2.8
Parent bin: Cell cycle organisation > cell cycle control > cyclin-dependent regulation > cyclin-dependent protein kinase complex

Genes assigned to this bin (1):
- Lj1A213T32
